EMBL GEMs Deinococcus marmoris DSM 12784: Pentose phosphate pathway
Organism: Deinococcus marmoris DSM 12784
11 reactions and 10 genes.
The model file names no subsystems; reactions are grouped by the subsystem or pathway that their identifiers have in BiGG, VMH, KEGG or MetaCyc, so a group may be only a fragment of its pathway.

1. Beta-D-Glucose-6-phosphate NADP+ 1-oxoreductase (G6PBDH), EC 1.1.1.49
   Nicotinamide adenine dinucleotide phosphate + Beta D glucose 6 phosphate => 6-phospho-D-glucono-1,5-lactone + H+ + Nicotinamide adenine dinucleotide phosphate - reduced  (cytosol)
   Genes: WP_029480832.1

2. Glucose 6-phosphate dehydrogenase (G6PDH2r), EC 1.1.1.49
   D-Glucose 6-phosphate + Nicotinamide adenine dinucleotide phosphate <=> 6-phospho-D-glucono-1,5-lactone + H+ + Nicotinamide adenine dinucleotide phosphate - reduced  (cytosol)
   Genes: WP_029480832.1

3. 6-phosphogluconolactonase (PGL), EC 3.1.1.31
   6-phospho-D-glucono-1,5-lactone + H2O => 6-Phospho-D-gluconate + H+  (cytosol)
   Genes: WP_051655103.1

4. Phosphogluconate dehydrogenase (GND), EC 1.1.1.44
   6-Phospho-D-gluconate + Nicotinamide adenine dinucleotide phosphate => CO2 + Nicotinamide adenine dinucleotide phosphate - reduced + D-Ribulose 5-phosphate  (cytosol)
   Genes: WP_029480831.1 or WP_081845867.1

5. Ribulose 5-phosphate 3-epimerase (RPE), EC 5.1.3.1
   D-Ribulose 5-phosphate <=> D-Xylulose 5-phosphate  (cytosol)
   Genes: WP_081845812.1

6. Transketolase (TKT1), EC 2.2.1.1
   Alpha-D-Ribose 5-phosphate + D-Xylulose 5-phosphate <=> Glyceraldehyde 3-phosphate + Sedoheptulose 7-phosphate  (cytosol)
   Genes: WP_029480325.1

7. Transaldolase (TALA), EC 2.2.1.2
   Glyceraldehyde 3-phosphate + Sedoheptulose 7-phosphate <=> D-Erythrose 4-phosphate + D-Fructose 6-phosphate  (cytosol)
   Genes: WP_029480004.1

8. Sedoheptulose 1,7-bisphosphate D-glyceraldehyde-3-phosphate-lyase (FBA3), EC 4.1.2.13
   Sedoheptulose 1,7-bisphosphate <=> Dihydroxyacetone phosphate + D-Erythrose 4-phosphate  (cytosol)
   Genes: WP_029483363.1

9. Transketolase (TKT2), EC 2.2.1.1
   D-Erythrose 4-phosphate + D-Xylulose 5-phosphate <=> D-Fructose 6-phosphate + Glyceraldehyde 3-phosphate  (cytosol)
   Genes: WP_029480325.1

10. Phosphofructokinase (s7p) (PFK_3), EC 2.7.1.11
   ATP + Sedoheptulose 7-phosphate => ADP + H+ + Sedoheptulose 1,7-bisphosphate  (cytosol)
   Genes: WP_029483384.1

11. Sedoheptulose-bisphosphatase (SBP), EC 3.1.3.37
   H2O + Sedoheptulose 1,7-bisphosphate => Phosphate + Sedoheptulose 7-phosphate  (cytosol)
   Genes: WP_029480542.1

Genes: WP_029483363.1, WP_029480832.1, WP_029480831.1, WP_081845867.1, WP_029483384.1, WP_051655103.1, WP_081845812.1, WP_029480542.1, WP_029480004.1, WP_029480325.1